Glutamine biosynthesis in Cysteiniphilum QT6929

Genome GCF_030035755.1 (Gammaproteobacteria); 4 of 6 orthologous groups present.

- GdhA, Glutamate dehydrogenase (COG0334; EC 1.4.1.2;EC 1.4.1.4): NYP54_RS00390 (WP_283156668.1, 435 aa)
- GlnA, Glutamine synthetase (COG0174; EC 6.3.1.2): NYP54_RS06480 (WP_117001486.1, 470 aa)
- GltB2, Glutamate synthase domain 2 (COG0069; EC 1.4.1.13): NYP54_RS01540 (WP_283156865.1, 529 aa)
- GltD, NADPH-dependent glutamate synthase small chain (COG0493; EC 1.4.1.13): NYP54_RS00335 (WP_283156658.1, 678 aa)
Not found in this genome: GltB1 (COG0067), GltB3 (COG0070)
